One subsystem of AGORA2 Lachnospiraceae nov ERR2221266, a genome-scale metabolic model of Lachnospiraceae nov ERR2221266, version 2.01: 18 reactions and 21 genes.
Reactions are grouped by the subsystem they have in other AGORA2 strains.

reaction | equation | compartment | EC | gene rule | PMID
alcohol dehydrogenase (glycerol) | D-Glyceraldehyde + proton + Nicotinamide adenine dinucleotide - reduced <=> Glycerol + Nicotinamide adenine dinucleotide | cytoplasm | 1.1.1.1 | ERR2221266.contigs.RAST.CDS.1971 | -
alcohol dehydrogenase (butanol) | butanol + Nicotinamide adenine dinucleotide <=> Butanal + proton + Nicotinamide adenine dinucleotide - reduced | cytoplasm | 1.1.1.- | ERR2221266.contigs.RAST.CDS.98 and unknown gene | -
L-Lactate dehydrogenase, irreversible | 2 Ferricytochrome c + L-lactate => 2 Ferrocytochrome C + 2 proton + Pyruvate | cytoplasm | - | ERR2221266.contigs.RAST.CDS.1506 or ERR2221266.contigs.RAST.CDS.2013 | -
D-Lactate Dehydrogenase | D-lactate + Nicotinamide adenine dinucleotide <=> proton + Nicotinamide adenine dinucleotide - reduced + Pyruvate | cytoplasm | 1.1.1.28 | ERR2221266.contigs.RAST.CDS.1138 | -
pyruvate formate lyase | Coenzyme A + Pyruvate => Acetyl-CoA + Formate | cytoplasm | 2.3.1.54 | ERR2221266.contigs.RAST.CDS.2211 or ERR2221266.contigs.RAST.CDS.2209 or ERR2221266.contigs.RAST.CDS.2210 | -
Acetyl-CoA:carbon-dioxide ligase (ADP-forming) | Acetyl-CoA + Carboxybiotin-carboxyl-carrier protein => Holocarboxylase (biotin covalent bound to Lys residue of apoC) + Malonyl-CoA | cytoplasm | 6.4.1.2 | ERR2221266.contigs.RAST.CDS.2567 and (ERR2221266.contigs.RAST.CDS.2567 or ERR2221266.contigs.RAST.CDS.858) | -
Pyruvate-flavodoxin oxidoreductase (EC 1.2.7.-) | Acetyl-CoA + Carbon dioxide + Reduced ferredoxin <=> Coenzyme A + Oxidized ferredoxin + proton + Pyruvate | cytoplasm | 1.2.7.1 | ERR2221266.contigs.RAST.CDS.1173 or ERR2221266.contigs.RAST.CDS.1176 or ERR2221266.contigs.RAST.CDS.1175 or ERR2221266.contigs.RAST.CDS.1174 | -
phosphotransacetylase | Acetyl-CoA + hydrogenphosphate <=> Acetyl phosphate + Coenzyme A | cytoplasm | 2.3.1.8 | ERR2221266.contigs.RAST.CDS.2550 | -
acetate kinase | Acetate + ATP <=> Acetyl phosphate + ADP | cytoplasm | 2.7.2.1 | ERR2221266.contigs.RAST.CDS.2549 | -
acylphosphatase (2) | Acetyl phosphate + Water => Acetate + proton + hydrogenphosphate | cytoplasm | 3.6.1.7 | ERR2221266.contigs.RAST.CDS.1467 | -
L-Lactate dehydrogenase (ubiquinone) | L-lactate + Ubiquinone-8 => Pyruvate + Ubiquinol-8 | cytoplasm | 1.1.2.3 | ERR2221266.contigs.RAST.CDS.2013 or ERR2221266.contigs.RAST.CDS.1506 | -
L-Lactate dehydrogenase (menaquinone) | L-lactate + Menaquinone 8 => Menaquinol 8 + Pyruvate | cytoplasm | 1.1.2.3 | ERR2221266.contigs.RAST.CDS.2013 or ERR2221266.contigs.RAST.CDS.1506 | -
Malic Enzyme (NADP) | L-malate + Nicotinamide adenine dinucleotide phosphate => Carbon dioxide + Nicotinamide adenine dinucleotide phosphate - reduced + Pyruvate | cytoplasm | 1.1.1.40 | ERR2221266.contigs.RAST.CDS.56 | -
Methylglyoxal Synthase | Dihydroxyacetone phosphate => methylglyoxal + hydrogenphosphate | cytoplasm | 4.2.3.3 | ERR2221266.contigs.RAST.CDS.2494 | -
Lactoylglutathione Lyase | Reduced glutathione + methylglyoxal => (R)-S-lactoylglutathionate(1-) | cytoplasm | 4.4.1.5 | ERR2221266.contigs.RAST.CDS.417 | -
Hydroxyacylglutathione Hydrolase | Water + (R)-S-lactoylglutathionate(1-) => Reduced glutathione + proton + D-lactate | cytoplasm | 3.1.2.6 | ERR2221266.contigs.RAST.CDS.1422 | -
D-Lactate dehydrogenase irreversible | 2 Ferricytochrome c + D-lactate => 2 Ferrocytochrome C + 2 proton + Pyruvate | cytoplasm | 1.1.2.4, 1.1.2.5 | ERR2221266.contigs.RAST.CDS.1138 | -
D-lactate dehydrogenase | D-lactate + Ubiquinone-8 => Pyruvate + Ubiquinol-8 | cytoplasm | 1.1.2.4 | ERR2221266.contigs.RAST.CDS.1138 | -

Genes: ERR2221266.contigs.RAST.CDS.2567, ERR2221266.contigs.RAST.CDS.858, ERR2221266.contigs.RAST.CDS.2549, ERR2221266.contigs.RAST.CDS.1467, ERR2221266.contigs.RAST.CDS.1971, ERR2221266.contigs.RAST.CDS.98, ERR2221266.contigs.RAST.CDS.1138, ERR2221266.contigs.RAST.CDS.1422, ERR2221266.contigs.RAST.CDS.417, ERR2221266.contigs.RAST.CDS.1506, ERR2221266.contigs.RAST.CDS.2013, ERR2221266.contigs.RAST.CDS.56, ERR2221266.contigs.RAST.CDS.2494, ERR2221266.contigs.RAST.CDS.2211, ERR2221266.contigs.RAST.CDS.2209, ERR2221266.contigs.RAST.CDS.2210, ERR2221266.contigs.RAST.CDS.1173, ERR2221266.contigs.RAST.CDS.1176, ERR2221266.contigs.RAST.CDS.1175, ERR2221266.contigs.RAST.CDS.1174, ERR2221266.contigs.RAST.CDS.2550

Subsystem: Pyruvate metabolism